# Prupe.1G418500 targets

Organism: Prunus persica
Source: PlantRegMap
Method: promoter scan with the factor's binding motif, no further support

Genes with the motif in their promoter (937):
Prupe.4G147500, Prupe.6G244600, Prupe.3G082100, Prupe.7G135200, Prupe.1G031700, Prupe.1G308700, Prupe.4G058700, Prupe.4G115300, Prupe.6G082000, Prupe.3G121100, Prupe.8G164600, Prupe.7G020300, Prupe.7G221600, Prupe.7G172500, Prupe.5G212800, Prupe.4G240300, Prupe.6G242200, Prupe.4G204900, Prupe.6G308800, Prupe.6G287400, Prupe.1G090600, Prupe.1G580300, Prupe.5G010200, Prupe.1G090500, Prupe.7G124100,
Prupe.1G213800, Prupe.1G491500, Prupe.2G113700, Prupe.6G278700, Prupe.1G027900, Prupe.3G073400, Prupe.7G139600, Prupe.2G160300, Prupe.8G179000, Prupe.3G191600, Prupe.5G003000, Prupe.7G043700, Prupe.8G045200, Prupe.2G219000, Prupe.7G259300, Prupe.3G101500, Prupe.5G084500, Prupe.1G265100, Prupe.3G267600, Prupe.1G442200, Prupe.7G211000, Prupe.1G103100, Prupe.8G064800, Prupe.1G001700, Prupe.3G096600,
Prupe.3G298900, Prupe.4G023600, Prupe.4G150900, Prupe.8G266200, Prupe.1G418500, Prupe.5G049500, Prupe.1G450900, Prupe.3G135600, Prupe.8G128000, Prupe.3G136800, Prupe.1G544800, Prupe.5G089500, Prupe.2G307900, Prupe.6G037600, Prupe.5G111800, Prupe.3G028900, Prupe.4G192400, Prupe.5G135400, Prupe.6G107200, Prupe.1G584500, Prupe.7G173000, Prupe.7G212900, Prupe.8G206300, Prupe.3G035800, Prupe.3G310500,
Prupe.8G165400, Prupe.7G147700, Prupe.7G183200, Prupe.1G131300, Prupe.2G274200, Prupe.1G423300, Prupe.2G079800, Prupe.1G544000, Prupe.5G104000, Prupe.8G029200, Prupe.5G008900, Prupe.6G036200, Prupe.3G234800, Prupe.7G196100, Prupe.1G397300, Prupe.3G030100, Prupe.3G182100, Prupe.1G504400, Prupe.3G187000, Prupe.1G130200, Prupe.1G147500, Prupe.2G043600, Prupe.5G101900, Prupe.3G303500, Prupe.1G278200,
Prupe.1G484900, Prupe.8G022100, Prupe.8G016000, Prupe.1G243100, Prupe.6G197700, Prupe.3G149300, Prupe.4G283500, Prupe.6G213200, Prupe.1G143100, Prupe.2G261400, Prupe.4G145000, Prupe.1G519800, Prupe.7G157500, Prupe.4G021000, Prupe.5G140800, Prupe.8G141400, Prupe.1G120300, Prupe.6G099500, Prupe.1G283300, Prupe.5G122600, Prupe.2G298500, Prupe.6G276500, Prupe.1G377900, Prupe.1G265500, Prupe.3G150200,
Prupe.5G031400, Prupe.1G513000, Prupe.8G097400, Prupe.3G156200, Prupe.1G057500, Prupe.7G271500, Prupe.2G272000, Prupe.2G328100, Prupe.4G141700, Prupe.1G125200, Prupe.8G148000, Prupe.1G277200, Prupe.2G020400, Prupe.1G096700, Prupe.1G526200, Prupe.4G261900, Prupe.5G155800, Prupe.3G165400, Prupe.3G157700, Prupe.6G029200, Prupe.1G234000, Prupe.7G250900, Prupe.6G256800, Prupe.7G257000, Prupe.6G357500,
Prupe.5G063900, Prupe.1G125500, Prupe.2G235500, Prupe.5G083400, Prupe.5G242500, Prupe.4G132200, Prupe.1G111500, Prupe.4G032500, Prupe.6G311200, Prupe.1G118500, Prupe.3G258700, Prupe.5G066100, Prupe.1G255000, Prupe.4G250500, Prupe.1G277300, Prupe.6G250600, Prupe.6G289900, Prupe.3G169500, Prupe.5G027600, Prupe.3G303400, Prupe.7G148300, Prupe.7G127700, Prupe.7G169400, Prupe.1G071000, Prupe.8G136300,
Prupe.3G047900, Prupe.3G035300, Prupe.7G266700, Prupe.3G042700, Prupe.2G277800, Prupe.2G011500, Prupe.8G267800, Prupe.4G160000, Prupe.4G221700, Prupe.3G106100, Prupe.7G080400, Prupe.5G101800, Prupe.7G061600, Prupe.1G557100, Prupe.4G048500, Prupe.1G264100, Prupe.5G017300, Prupe.2G265700, Prupe.1G000700, Prupe.6G320000, Prupe.8G141300, Prupe.2G224300, Prupe.3G002200, Prupe.7G168400, Prupe.3G229800,
Prupe.6G096900, Prupe.8G094000, Prupe.5G021900, Prupe.6G334500, Prupe.1G069900, Prupe.2G123900, Prupe.1G234900, Prupe.4G122200, Prupe.3G023300, Prupe.5G183200, Prupe.1G302700, Prupe.4G037200, Prupe.7G170800, Prupe.1G326600, Prupe.5G107100, Prupe.1G578200, Prupe.6G181600, Prupe.8G035100, Prupe.1G231300, Prupe.1G386600, Prupe.7G113500, Prupe.2G049800, Prupe.6G213300, Prupe.7G252700, Prupe.4G047500,
Prupe.6G074400, Prupe.8G180800, Prupe.1G499700, Prupe.7G128900, Prupe.1G259100, Prupe.5G154700, Prupe.4G236400, Prupe.4G267400, Prupe.2G277000, Prupe.7G007400, Prupe.3G289100, Prupe.7G224200, Prupe.2G128100, Prupe.1G333700, Prupe.1G222600, Prupe.2G079700, Prupe.7G120700, Prupe.2G250900, Prupe.8G144300, Prupe.2G044200, Prupe.1G260300, Prupe.3G152100, Prupe.1G421900, Prupe.2G074300, Prupe.5G239300,
Prupe.4G271000, Prupe.2G218900, Prupe.3G119700, Prupe.3G072500, Prupe.6G036100, Prupe.7G239500, Prupe.4G106200, Prupe.3G297900, Prupe.8G271200, Prupe.1G455000, Prupe.6G183400, Prupe.3G246600, Prupe.6G246500, Prupe.5G090000, Prupe.5G064400, Prupe.6G139500, Prupe.1G513500, Prupe.1G138300, Prupe.1G487700, Prupe.5G095200, Prupe.6G359100, Prupe.6G331900, Prupe.5G092500, Prupe.4G259100, Prupe.I004600,
Prupe.2G215800, Prupe.1G472800, Prupe.6G316000, Prupe.2G092100, Prupe.7G002700, Prupe.1G289800, Prupe.4G074500, Prupe.3G101700, Prupe.8G011800, Prupe.3G227600, Prupe.1G266800, Prupe.5G216600, Prupe.3G240400, Prupe.7G010700, Prupe.4G111700, Prupe.6G210100, Prupe.7G203100, Prupe.7G012600, Prupe.6G054800, Prupe.1G364600, Prupe.1G068600, Prupe.1G438000, Prupe.2G073600, Prupe.1G390600, Prupe.2G257900,
Prupe.1G322700, Prupe.4G208800, Prupe.8G251600, Prupe.1G231600, Prupe.5G018800, Prupe.1G046100, Prupe.4G279500, Prupe.2G194000, Prupe.7G238500, Prupe.7G014800, Prupe.6G093300, Prupe.7G013500, Prupe.2G311900, Prupe.6G243000, Prupe.3G120900, Prupe.8G073700, Prupe.7G010800, Prupe.7G211400, Prupe.5G082400, Prupe.7G064000, Prupe.1G167900, Prupe.4G035300, Prupe.2G249900, Prupe.1G380600, Prupe.4G154300,
Prupe.2G208800, Prupe.8G151100, Prupe.4G156300, Prupe.2G021800, Prupe.2G027100, Prupe.1G070400, Prupe.1G052900, Prupe.3G144600, Prupe.5G040500, Prupe.1G151100, Prupe.1G544900, Prupe.6G339300, Prupe.1G494100, Prupe.5G235300, Prupe.3G219300, Prupe.2G032200, Prupe.1G076200, Prupe.5G156800, Prupe.2G018500, Prupe.1G502800, Prupe.8G172900, Prupe.1G028000, Prupe.2G247000, Prupe.5G244600, Prupe.1G091600,
Prupe.5G087900, Prupe.3G275100, Prupe.2G157400, Prupe.7G121500, Prupe.8G261200, Prupe.7G027100, Prupe.2G152100, Prupe.6G292700, Prupe.7G096000, Prupe.4G211600, Prupe.6G261700, Prupe.5G185100, Prupe.1G505100, Prupe.5G014800, Prupe.2G120600, Prupe.5G039300, Prupe.1G532000, Prupe.4G160300, Prupe.3G042800, Prupe.6G192200, Prupe.3G111400, Prupe.2G295200, Prupe.4G287500, Prupe.2G324700, Prupe.1G322600,
Prupe.7G215800, Prupe.5G168500, Prupe.8G159500, Prupe.5G173100, Prupe.1G099700, Prupe.4G249900, Prupe.1G103600, Prupe.3G099700, Prupe.2G065100, Prupe.1G186100, Prupe.3G164800, Prupe.6G364000, Prupe.2G065200, Prupe.2G111500, Prupe.6G151300, Prupe.6G144000, Prupe.7G047000, Prupe.1G330600, Prupe.1G107900, Prupe.6G134300, Prupe.7G073100, Prupe.1G310900, Prupe.3G252900, Prupe.6G212900, Prupe.2G020100,
Prupe.8G069000, Prupe.6G051200, Prupe.4G053500, Prupe.6G357600, Prupe.7G133100, Prupe.5G086800, Prupe.4G046500, Prupe.4G002000, Prupe.2G147800, Prupe.1G571800, Prupe.2G274700, Prupe.5G002100, Prupe.4G198300, Prupe.6G078400, Prupe.4G064400, Prupe.6G339400, Prupe.1G311500, Prupe.2G310400, Prupe.2G028500, Prupe.8G060000, Prupe.4G263700, Prupe.2G293400, Prupe.1G380100, Prupe.3G019100, Prupe.3G260900,
Prupe.4G233800, Prupe.8G233100, Prupe.4G100000, Prupe.3G298300, Prupe.4G156200, Prupe.1G226600, Prupe.6G332700, Prupe.6G118700, Prupe.8G209900, Prupe.2G212300, Prupe.5G059000, Prupe.7G237400, Prupe.6G100900, Prupe.2G257800, Prupe.2G314300, Prupe.2G152000, Prupe.4G234800, Prupe.6G321000, Prupe.6G184200, Prupe.5G244700, Prupe.8G107900, Prupe.6G116300, Prupe.7G089300, Prupe.4G169500, Prupe.3G066300,
Prupe.4G099400, Prupe.3G155400, Prupe.6G147900, Prupe.1G134800, Prupe.3G038500, Prupe.6G195100, Prupe.2G240000, Prupe.8G189400, Prupe.4G010100, Prupe.2G136500, Prupe.2G260100, Prupe.6G176900, Prupe.8G237500, Prupe.1G385500, Prupe.2G251200, Prupe.8G038900, Prupe.8G182300, Prupe.5G189900, Prupe.3G264400, Prupe.6G217800, Prupe.6G006200, Prupe.6G225100, Prupe.5G184900, Prupe.1G235800, Prupe.3G030300,
Prupe.8G045700, Prupe.5G229400, Prupe.8G024700, Prupe.6G059600, Prupe.6G138100, Prupe.5G013800, Prupe.7G150500, Prupe.7G225700, Prupe.3G023500, Prupe.1G482300, Prupe.7G118800, Prupe.6G251500, Prupe.1G284800, Prupe.7G154800, Prupe.4G159800, Prupe.7G185100, Prupe.5G214300, Prupe.8G063400, Prupe.7G262900, Prupe.4G258700, Prupe.1G110800, Prupe.1G229700, Prupe.1G458000, Prupe.8G161100, Prupe.1G233500,
Prupe.6G107100, Prupe.1G220700, Prupe.1G034300, Prupe.2G271000, Prupe.1G094100, Prupe.6G349600, Prupe.7G114400, Prupe.3G117700, Prupe.7G190400, Prupe.1G011600, Prupe.1G250800, Prupe.6G090000, Prupe.2G312900, Prupe.5G069400, Prupe.1G571500, Prupe.1G263400, Prupe.1G048600, Prupe.2G200400, Prupe.7G102500, Prupe.1G152000, Prupe.1G330000, Prupe.1G369900, Prupe.5G029000, Prupe.3G013600, Prupe.2G153700,
Prupe.7G184300, Prupe.5G147600, Prupe.1G368800, Prupe.1G265900, Prupe.7G082300, Prupe.8G185800, Prupe.3G057700, Prupe.6G249500, Prupe.1G504000, Prupe.7G262800, Prupe.2G084700, Prupe.6G250000, Prupe.3G060800, Prupe.2G177100, Prupe.1G312300, Prupe.2G203700, Prupe.1G502600, Prupe.1G277500, Prupe.2G180900, Prupe.1G319200, Prupe.3G007100, Prupe.1G415000, Prupe.3G122600, Prupe.7G042500, Prupe.4G224900,
Prupe.1G374700, Prupe.3G300100, Prupe.2G221000, Prupe.7G204900, Prupe.4G161300, Prupe.7G013900, Prupe.1G298600, Prupe.6G072300, Prupe.5G138300, Prupe.1G370700, Prupe.4G251700, Prupe.1G331000, Prupe.3G026700, Prupe.1G131800, Prupe.3G062400, Prupe.7G112200, Prupe.1G531700, Prupe.2G178100, Prupe.4G205700, Prupe.7G250200, Prupe.1G481200, Prupe.1G200800, Prupe.7G208800, Prupe.7G104600, Prupe.3G113800,
Prupe.6G186900, Prupe.1G269100, Prupe.3G037000, Prupe.2G200600, Prupe.8G250600, Prupe.7G163800, Prupe.6G078500, Prupe.4G181900, Prupe.5G078100, Prupe.8G181200, Prupe.4G195200, Prupe.1G506000, Prupe.7G127000, Prupe.1G133500, Prupe.2G055800, Prupe.1G361100, Prupe.1G260600, Prupe.5G144600, Prupe.3G151400, Prupe.2G195500, Prupe.6G217300, Prupe.3G069900, Prupe.8G272100, Prupe.3G132300, Prupe.5G155700,
Prupe.8G133700, Prupe.4G185100, Prupe.2G308000, Prupe.8G068700, Prupe.2G229200, Prupe.3G304700, Prupe.1G266500, Prupe.4G286800, Prupe.3G069600, Prupe.2G198100, Prupe.6G293900, Prupe.4G174200, Prupe.8G181300, Prupe.5G220600, Prupe.7G218200, Prupe.6G109600, Prupe.7G195400, Prupe.6G185800, Prupe.4G264300, Prupe.8G204800, Prupe.7G195100, Prupe.7G017500, Prupe.1G472000, Prupe.7G169500, Prupe.4G258600,
Prupe.2G306700, Prupe.3G139300, Prupe.4G088000, Prupe.4G196400, Prupe.6G111300, Prupe.3G208400, Prupe.8G258600, Prupe.2G058900, Prupe.8G077000, Prupe.1G219900, Prupe.1G231500, Prupe.6G331800, Prupe.6G210800, Prupe.5G122200, Prupe.7G082600, Prupe.1G493700, Prupe.6G038000, Prupe.1G151900, Prupe.6G013300, Prupe.8G117500, Prupe.2G208400, Prupe.3G180200, Prupe.5G236600, Prupe.8G143800, Prupe.1G306500,
Prupe.2G056300, Prupe.6G037700, Prupe.6G327300, Prupe.6G105500, Prupe.2G044600, Prupe.1G388200, Prupe.4G254500, Prupe.1G540900, Prupe.2G311800, Prupe.2G136900, Prupe.1G557000, Prupe.4G235700, Prupe.3G151700, Prupe.2G171000, Prupe.8G019100, Prupe.6G114800, Prupe.2G250000, Prupe.7G219100, Prupe.3G275000, Prupe.8G084900, Prupe.2G231500, Prupe.4G242800, Prupe.6G004800, Prupe.6G161100, Prupe.5G016300,
Prupe.1G280900, Prupe.5G079300, Prupe.7G019400, Prupe.2G017500, Prupe.1G240300, Prupe.6G080100, Prupe.2G133300, Prupe.6G072800, Prupe.2G231400, Prupe.1G119400, Prupe.8G245100, Prupe.4G094200, Prupe.6G183300, Prupe.6G262300, Prupe.3G010000, Prupe.2G160400, Prupe.2G309600, Prupe.7G072700, Prupe.5G107200, Prupe.3G170000, Prupe.3G158900, Prupe.6G211000, Prupe.6G241900, Prupe.7G085400, Prupe.3G088500,
Prupe.1G400900, Prupe.8G240000, Prupe.1G487600, Prupe.1G368700, Prupe.8G244600, Prupe.2G324600, Prupe.8G088700, Prupe.3G129400, Prupe.8G176500, Prupe.1G288000, Prupe.7G002600, Prupe.3G303300, Prupe.2G048200, Prupe.2G264000, Prupe.4G190500, Prupe.3G247900, Prupe.8G004700, Prupe.2G151500, Prupe.3G058400, Prupe.8G202100, Prupe.1G170200, Prupe.6G121100, Prupe.6G348100, Prupe.3G235100, Prupe.5G017000,
Prupe.3G097500, Prupe.1G314900, Prupe.7G074000, Prupe.2G029400, Prupe.3G037800, Prupe.3G117600, Prupe.5G006900, Prupe.3G029000, Prupe.8G172400, Prupe.8G126300, Prupe.8G161800, Prupe.5G035400, Prupe.3G140000, Prupe.6G088000, Prupe.6G089900, Prupe.6G055600, Prupe.8G239000, Prupe.1G134000, Prupe.4G132400, Prupe.5G232200, Prupe.8G110400, Prupe.3G221800, Prupe.6G115700, Prupe.8G013500, Prupe.6G343600,
Prupe.2G265300, Prupe.8G228200, Prupe.7G194600, Prupe.1G368600, Prupe.8G237000, Prupe.6G346900, Prupe.6G186700, Prupe.1G109800, Prupe.2G223700, Prupe.3G043100, Prupe.1G371200, Prupe.8G189800, Prupe.1G557900, Prupe.7G114500, Prupe.1G072100, Prupe.1G153100, Prupe.1G451900, Prupe.7G205400, Prupe.4G153600, Prupe.1G203800, Prupe.1G078200, Prupe.1G248900, Prupe.7G086400, Prupe.7G074100, Prupe.3G034600,
Prupe.1G055400, Prupe.4G286200, Prupe.6G350200, Prupe.1G187600, Prupe.1G397200, Prupe.6G051300, Prupe.8G172300, Prupe.6G108400, Prupe.3G163100, Prupe.2G083300, Prupe.2G271900, Prupe.7G134800, Prupe.8G123200, Prupe.1G101200, Prupe.7G055600, Prupe.1G136600, Prupe.1G319000, Prupe.1G541000, Prupe.8G223500, Prupe.1G370800, Prupe.7G216200, Prupe.3G172800, Prupe.6G156000, Prupe.8G213500, Prupe.1G414400,
Prupe.6G075600, Prupe.2G258900, Prupe.4G158800, Prupe.4G003800, Prupe.8G246700, Prupe.4G137600, Prupe.6G278000, Prupe.3G158400, Prupe.7G018400, Prupe.1G559900, Prupe.5G006800, Prupe.2G208000, Prupe.1G026300, Prupe.5G087600, Prupe.2G298300, Prupe.2G077700, Prupe.2G144400, Prupe.1G339400, Prupe.6G302000, Prupe.1G142600, Prupe.3G095200, Prupe.1G243800, Prupe.6G154500, Prupe.2G248800, Prupe.8G125100,
Prupe.5G184700, Prupe.2G051300, Prupe.1G289600, Prupe.1G145300, Prupe.6G257000, Prupe.2G002300, Prupe.5G013500, Prupe.5G186300, Prupe.1G582000, Prupe.1G042900, Prupe.1G040900, Prupe.7G057500, Prupe.3G058300, Prupe.3G137300, Prupe.8G239400, Prupe.1G342100, Prupe.2G046900, Prupe.1G225100, Prupe.6G083000, Prupe.7G123600, Prupe.1G203600, Prupe.8G106000, Prupe.3G263500, Prupe.7G161100, Prupe.2G171400,
Prupe.6G166600, Prupe.1G467700, Prupe.1G567500, Prupe.1G563900, Prupe.2G187500, Prupe.8G270500, Prupe.4G164100, Prupe.3G298700, Prupe.I004900, Prupe.1G251900, Prupe.1G409900, Prupe.1G330100, Prupe.6G219600, Prupe.5G099000, Prupe.3G248100, Prupe.5G088400, Prupe.7G054300, Prupe.6G120700, Prupe.2G254800, Prupe.5G091500, Prupe.3G272500, Prupe.1G575500, Prupe.1G415300, Prupe.3G031600, Prupe.3G132600,
Prupe.5G164100, Prupe.4G041600, Prupe.6G197600, Prupe.3G304600, Prupe.6G229800, Prupe.1G547900, Prupe.4G250700, Prupe.1G374600, Prupe.3G205400, Prupe.8G037700, Prupe.4G115200, Prupe.3G117000, Prupe.7G076500, Prupe.6G007700, Prupe.2G143400, Prupe.6G126000, Prupe.6G246000, Prupe.6G327400, Prupe.6G164200, Prupe.8G162300, Prupe.1G068000, Prupe.1G424800, Prupe.4G154400, Prupe.5G127200, Prupe.8G069800,
Prupe.4G152200, Prupe.1G089100, Prupe.2G044100, Prupe.1G047000, Prupe.3G123300, Prupe.1G249100, Prupe.7G069000, Prupe.7G037300, Prupe.4G227600, Prupe.1G386900, Prupe.6G289100, Prupe.8G012400, Prupe.7G094900, Prupe.8G003900, Prupe.1G269000, Prupe.1G056200, Prupe.8G052600, Prupe.1G582600, Prupe.3G191200, Prupe.6G288000, Prupe.4G269000, Prupe.5G166600, Prupe.1G483300, Prupe.4G057300, Prupe.1G298900,
Prupe.1G525700, Prupe.1G564400, Prupe.1G550200, Prupe.8G094500, Prupe.2G252100, Prupe.5G003200, Prupe.6G024100, Prupe.2G049700, Prupe.1G259900, Prupe.4G279300, Prupe.4G230000, Prupe.3G068000
